Organism: Gluconobacter roseus NBRC 3990. Proteins placed by automatic annotation (unreviewed entries).

Sub-pathway: L-histidine from 5-phospho-alpha-D-ribose 1-diphosphate
Step 1 of 9: ATP phosphoribosyltransferase (EC 2.4.2.17). Genes: hisG (GRO01_16860, A0A4Y3M4D5)
  1-(5-phospho-beta-D-ribosyl)-ATP + diphosphate = 5-phospho-alpha-D-ribose 1-diphosphate + ATP [RHEA:18473]
Step 2 of 9: phosphoribosyl-ATP diphosphatase (EC 3.6.1.31). Genes: hisE (GRO01_21520, A0A4Y3M9I0)
  1-(5-phospho-beta-D-ribosyl)-ATP + H2O = 1-(5-phospho-beta-D-ribosyl)-5'-AMP + diphosphate + H(+) [RHEA:22828]
Step 3 of 9: phosphoribosyl-AMP cyclohydrolase (EC 3.5.4.19); phosphoribosyl-ATP diphosphatase (EC 3.6.1.31). Genes: hisI (GRO01_07220, A0A4Y3M516)
  1-(5-phospho-beta-D-ribosyl)-5'-AMP + H2O = 1-(5-phospho-beta-D-ribosyl)-5-[(5-phospho-beta-D-ribosylamino)methylideneamino]imidazole-4-carboxamide [RHEA:20049]
  1-(5-phospho-beta-D-ribosyl)-ATP + H2O = 1-(5-phospho-beta-D-ribosyl)-5'-AMP + diphosphate + H(+) [RHEA:22828]
Step 4 of 9: 1-(5-phosphoribosyl)-5-[(5-phosphoribosylamino)methylideneamino]imidazole-4-carboxamide isomerase (EC 5.3.1.16). Genes: hisA (GRO01_21540, A0A4Y3MB31)
  1-(5-phospho-beta-D-ribosyl)-5-[(5-phospho-beta-D-ribosylamino)methylideneamino]imidazole-4-carboxamide = 5-[(5-phospho-1-deoxy-D-ribulos-1-ylimino)methylamino]-1-(5-phospho-beta-D-ribosyl)imidazole-4-carboxamide [RHEA:15469]
Step 5 of 9: imidazole glycerol-phosphate synthase (EC 4.3.2.10). Genes: hisF (GRO01_21530, A0A4Y3M7Y1)
  5-[(5-phospho-1-deoxy-D-ribulos-1-ylimino)methylamino]-1-(5-phospho-beta-D-ribosyl)imidazole-4-carboxamide + L-glutamine = D-erythro-1-(imidazol-4-yl)glycerol 3-phosphate + 5-amino-1-(5-phospho-beta-D-ribosyl)imidazole-4-carboxamide + L-glutamate + H(+) [RHEA:24793]
Step 5 of 9: imidazole glycerol-phosphate synthase (EC 4.3.2.10); glutaminase (EC 3.5.1.2). Genes: hisH (GRO01_21550, A0A4Y3MDU0)
  5-[(5-phospho-1-deoxy-D-ribulos-1-ylimino)methylamino]-1-(5-phospho-beta-D-ribosyl)imidazole-4-carboxamide + L-glutamine = D-erythro-1-(imidazol-4-yl)glycerol 3-phosphate + 5-amino-1-(5-phospho-beta-D-ribosyl)imidazole-4-carboxamide + L-glutamate + H(+) [RHEA:24793]
  L-glutamine + H2O = L-glutamate + NH4(+) [RHEA:15889]
Step 6 of 9: imidazoleglycerol-phosphate dehydratase (EC 4.2.1.19). Genes: hisB (GRO01_21570, A0A4Y3MBD6)
  D-erythro-1-(imidazol-4-yl)glycerol 3-phosphate = 3-(imidazol-4-yl)-2-oxopropyl phosphate + H2O [RHEA:11040]
Step 7 of 9: histidinol-phosphate transaminase (EC 2.6.1.9). Genes: hisC_1 (GRO01_03960, A0A4Y3M0P4)
  L-histidinol phosphate + 2-oxoglutarate = 3-(imidazol-4-yl)-2-oxopropyl phosphate + L-glutamate [RHEA:23744]
Step 9 of 9: histidinol dehydrogenase (EC 1.1.1.23). Genes: hisD_2 (GRO01_16850, A0A4Y3MCK4)
  L-histidinol + 2 NAD(+) + H2O = L-histidine + 2 NADH + 3 H(+) [RHEA:20641]

Not placed at a step:
Other members. Genes: hisZ (GRO01_26170, A0A4Y3MCN8)

Pathway: L-histidine biosynthesis (amino-acid biosynthesis) in Gluconobacter roseus NBRC 3990.
